N(7)-methylguanine-tRNA biosynthesis in Halobacillus karajensis

Class: tRNA modification. Proteins placed by automatic annotation (unreviewed entries).

Member: tRNA (guanine(46)-N(7))-methyltransferase (EC 2.1.1.33). Genes: trmB (BN983_02991, A0A024P7V0)
  guanosine(46) in tRNA + S-adenosyl-L-methionine = N(7)-methylguanosine(46) in tRNA + S-adenosyl-L-homocysteine [RHEA:42708]
